# Sulfur metabolism - Gordonia bronchialis
KEGG pathway gbr00920
Organism: Gordonia bronchialis (Prokaryotes > Bacteria > Actinomycetota > Gordonia)
The steps and any description are KEGG's general ones. This genome's genes are matched to them by orthology.
Class: Metabolism > Energy metabolism

Assimilatory sulfate reduction, sulfate => H2S (module M00176, complete in this genome):
1) Sulfate <=> Adenylyl sulfate. ATP + Sulfate <=> Diphosphate + Adenylyl sulfate (R00529, EC 2.7.7.4). Catalysed by bifunctional enzyme CysN/CysC: Gbro_0933, Gbro_1565; sulfate adenylyltransferase subunit 1: Gbro_3169; sulfate adenylyltransferase subunit 2: Gbro_0932, Gbro_1564, Gbro_3168.
2) Adenylyl sulfate => 3'-Phosphoadenylyl sulfate. ATP + Adenylyl sulfate <=> ADP + 3'-Phosphoadenylyl sulfate (R00509, EC 2.7.1.25). Catalysed by bifunctional enzyme CysN/CysC: Gbro_0933, Gbro_1565.
3) 3'-Phosphoadenylyl sulfate => Sulfite. Thioredoxin + 3'-Phosphoadenylyl sulfate <=> Thioredoxin disulfide + Sulfite + Adenosine 3',5'-bisphosphate (R02021, EC 1.8.4.8). Catalysed by phosphoadenosine phosphosulfate reductase: Gbro_3167.
4) Sulfite <=> Hydrogen sulfide. Hydrogen sulfide + 3 NADP+ + 3 H2O <=> Sulfite + 3 NADPH + 3 H+ (R00858, EC 1.8.1.2). Catalysed by sulfite reductase (NADPH) flavoprotein alpha-component: Gbro_1395, Gbro_1906. Alternatively: Hydrogen sulfide + 6 Oxidized ferredoxin + 3 H2O <=> Sulfite + 6 Reduced ferredoxin + 6 H+ (R00859, EC 1.8.7.1). Catalysed by sulfite reductase (ferredoxin): Gbro_3166.

Further reactions:
* L-Serine => O-Acetyl-L-serine. L-Serine + Acetyl-CoA <=> O-Acetyl-L-serine + CoA (R00586, EC 2.3.1.30). Catalysed by serine O-acetyltransferase: Gbro_1064.
* 3'-Phosphoadenylyl sulfate => Adenylyl sulfate. 3'-Phosphoadenylyl sulfate + H2O <=> Adenylyl sulfate + Orthophosphate (R00508, EC 3.1.3.7). Catalysed by 3'(2'), 5'-bisphosphate nucleotidase: Gbro_0934, Gbro_1322.
* O-Succinyl-L-homoserine + Hydrogen sulfide => Succinate + L-Homocysteine. O-Succinyl-L-homoserine + Hydrogen sulfide <=> L-Homocysteine + Succinate (R01288, EC 2.5.1.48, 2.5.1.-). Catalysed by cystathionine gamma-synthase: Gbro_1618; O-succinylhomoserine sulfhydrylase: Gbro_4034.
* Thiosulfate => Sulfite. Thiosulfate + Cyanide ion <=> Sulfite + Thiocyanate (R01931, EC 2.8.1.1). Catalysed by thiosulfate/3-mercaptopyruvate sulfurtransferase: Gbro_1835, Gbro_3937, Gbro_4149.
* L-Homoserine => O-Succinyl-L-homoserine. Succinyl-CoA + L-Homoserine <=> CoA + O-Succinyl-L-homoserine (R01777, EC 2.3.1.46). Catalysed by homoserine O-acetyltransferase/O-succinyltransferase: Gbro_1760, Gbro_2369.
* Taurine => Sulfite. Taurine + 2-Oxoglutarate + Oxygen <=> Sulfite + Aminoacetaldehyde + Succinate + CO2 (R05320, EC 1.14.11.17). Catalysed by taurine dioxygenase: Gbro_1374.
* Alkanesulfonate => Sulfite. Alkanesulfonate + Reduced FMN + Oxygen <=> Aldehyde + FMN + Sulfite + H2O (R07210, EC 1.14.14.5). Catalysed by FMN reductase: Gbro_3727, Gbro_4209; alkanesulfonate monooxygenase: Gbro_1579, Gbro_3410, Gbro_3477.
* Dimethyl sulfone => Methanesulfonic acid. Dimethyl sulfone + 2 Reduced FMN + 2 Oxygen <=> Methanesulfonic acid + Formaldehyde + 2 FMN + 2 H2O (R10203, EC 1.14.14.35). Catalysed by dimethylsulfone monooxygenase: Gbro_1580.
* Methanesulfonic acid => Sulfite. Methanesulfonic acid + Reduced FMN + Oxygen <=> FMN + Sulfite + H2O + Formaldehyde (R10206, EC 1.14.14.34, 1.14.14.5). Catalysed by FMN reductase: Gbro_3727, Gbro_4209; alkanesulfonate monooxygenase: Gbro_1579, Gbro_3410, Gbro_3477.

Other genes on the map:
* Gbro_3174: sulfate ABC transporter, periplasmic sulfate-binding protein [K23163]
* Gbro_3173: sulfate ABC transporter, inner membrane subunit CysT [K02046]
* Gbro_3172: sulfate ABC transporter, inner membrane subunit CysW [K02047]
* Gbro_3171: sulfate ABC transporter, ATPase subunit [K02045; EC 7.3.2.3]
* Gbro_1372: Substrate-binding region of ABC-type glycine betaine transport system [K15551]
* Gbro_1371: binding-protein-dependent transport systems inner membrane component [K15552]
* Gbro_1373: ABC transporter related protein [K10831; EC 7.6.2.7]
* Gbro_3411: aliphatic sulfonates family ABC transporter, periplasmic ligand-binding protein [K15553]
* Gbro_3482: aliphatic sulfonate ABC transporter periplasmic ligand-binding protein [K15553]
* Gbro_3413: binding-protein-dependent transport systems inner membrane component [K15554]
* Gbro_3478: binding-protein-dependent transport systems inner membrane component [K15554]
* Gbro_3412: ABC transporter related protein [K15555; EC 7.6.2.14]
* Gbro_3479: ABC transporter related protein [K15555; EC 7.6.2.14]

Modules complete in this genome:
* Cysteine biosynthesis, serine => cysteine (M00021)
* Assimilatory sulfate reduction, sulfate => H2S (M00176)
